Glyoxylate and dicarboxylate metabolism - Wallemia ichthyophaga
KEGG pathway wic00630
Organism: Wallemia ichthyophaga (Eukaryotes > Fungi > Basidiomycetes > Wallemiomycetes)
Projected from a reference pathway through KEGG orthologs, so not all of it need apply to this organism.
Class: Metabolism > Carbohydrate metabolism

## Glyoxylate cycle (module M00012, complete in this genome)
1) Acetyl-CoA + Oxaloacetate <=> Citrate. Citrate + CoA <=> Acetyl-CoA + H2O + Oxaloacetate (R00351, EC 2.3.3.1). Catalysed by citrate synthase: J056_002627.
2) Citrate <=> cis-Aconitate. Citrate <=> cis-Aconitate + H2O (R01325, EC 4.2.1.3). Catalysed by aconitate hydratase: J056_003336.
3) cis-Aconitate <=> Isocitrate. Isocitrate <=> cis-Aconitate + H2O (R01900, EC 4.2.1.3). Catalysed by aconitate hydratase: J056_003336.
4) Isocitrate => Glyoxylate. Isocitrate <=> Succinate + Glyoxylate (R00479, EC 4.1.3.1). Catalysed by isocitrate/methylisocitrate lyase: J056_004176.
5) Acetyl-CoA + Glyoxylate <=> (S)-Malate. (S)-Malate + CoA <=> Acetyl-CoA + H2O + Glyoxylate (R00472, EC 2.3.3.9). Catalysed by malate synthase: J056_001081.
6) (S)-Malate <=> Oxaloacetate. (S)-Malate + NAD+ <=> Oxaloacetate + NADH + H+ (R00342, EC 1.1.1.37). Catalysed by malate dehydrogenase: J056_002821, J056_004699.

## Further reactions
* Acetyl-CoA => Acetoacetyl-CoA. 2 Acetyl-CoA <=> CoA + Acetoacetyl-CoA (R00238, EC 2.3.1.9). Catalysed by acetyl-CoA C-acetyltransferase: J056_000234.
* Hydrogen peroxide => Oxygen. 2 Hydrogen peroxide <=> Oxygen + 2 H2O (R00009, EC 1.11.1.6). Catalysed by catalase: J056_003014.
* Glycine => L-Serine. 5,10-Methylenetetrahydrofolate + Glycine + H2O <=> Tetrahydrofolate + L-Serine (R00945, EC 2.1.2.1). Catalysed by glycine hydroxymethyltransferase: J056_001099.
* Hydroxypyruvate => D-Glycerate. D-Glycerate + NAD+ <=> Hydroxypyruvate + NADH + H+ (R01388, EC 1.1.1.26, 1.1.1.81). Catalysed by glyoxylate reductase: J056_002417; glyoxylate/hydroxypyruvate reductase: J056_000611.
* Hydroxypyruvate => D-Glycerate. D-Glycerate + NADP+ <=> Hydroxypyruvate + NADPH + H+ (R01392, EC 1.1.1.79, 1.1.1.81). Catalysed by glyoxylate/hydroxypyruvate reductase: J056_000611.
* D-Glycerate => 3-Phospho-D-glycerate. ATP + D-Glycerate <=> ADP + 3-Phospho-D-glycerate (R01514, EC 2.7.1.31). Catalysed by D-glycerate 3-kinase: J056_002402.
* Glycine => Ammonia. Glycine + Tetrahydrofolate + NAD+ <=> 5,10-Methylenetetrahydrofolate + Ammonia + CO2 + NADH + H+ (R01221, EC 1.4.1.27). Catalysed by glycine cleavage system P protein (glycine dehydrogenase): J056_004185; dihydrolipoyl dehydrogenase: J056_001853; glycine cleavage system T protein (aminomethyltransferase): J056_004270; glycine cleavage system H protein: J056_000145.
* Formate <=> CO2. Formate + NAD+ <=> H+ + CO2 + NADH (R00519, EC 1.17.1.9). Catalysed by formate dehydrogenase: J056_001217.
* Glycolate <=> Glyoxylate. Glycolate + NADP+ <=> Glyoxylate + NADPH + H+ (R00465, EC 1.1.1.79). Catalysed by glyoxylate/hydroxypyruvate reductase: J056_000611.
* Glycolate <=> Glyoxylate. Glycolate + NAD+ <=> Glyoxylate + NADH + H+ (R00717, EC 1.1.1.26). Catalysed by glyoxylate reductase: J056_002417.
* L-Glutamate => L-Glutamine. ATP + L-Glutamate + Ammonia <=> ADP + Orthophosphate + L-Glutamine (R00253, EC 6.3.1.2). Catalysed by glutamine synthetase: J056_002114.
* Acetate => Acetyl-CoA. ATP + Acetate + CoA <=> AMP + Diphosphate + Acetyl-CoA (R00235, EC 6.2.1.1). Catalysed by acetyl-CoA synthetase: J056_000057.
* 4-Hydroxy-2-oxoglutarate <=> Pyruvate + Glyoxylate (R00470, EC 4.1.3.16). Catalysed by 4-hydroxy-2-oxoglutarate aldolase: J056_003032.
* N-Formylderivatives => Formate. 10-Formyltetrahydrofolate + H2O <=> Formate + Tetrahydrofolate (R00944, EC 3.5.1.10). Catalysed by formyltetrahydrofolate deformylase: J056_004756.

## Compounds on the reference map, across all species
Oxygen; CO2; Ammonia; Pyruvate; Acetyl-CoA; L-Glutamate; 2-Oxoglutarate; Hydrogen peroxide; Acetate; Oxaloacetate; Glycine; Succinate; Glyoxylate; Formate; L-Glutamine; L-Serine; Succinyl-CoA; Propanoyl-CoA; Glycerone phosphate; Butanoyl-CoA; (S)-Malate; Citrate; Glycolate; Hydroxypyruvate; 3-Phospho-D-glycerate; Oxalate; D-Glycerate; Glycolaldehyde; Isocitrate; Oxalyl-CoA; Acetoacetyl-CoA; cis-Aconitate; meso-Tartaric acid; 2-Phospho-D-glycerate; (S)-Methylmalonyl-CoA; Formyl-CoA; Crotonoyl-CoA; Pentanoyl-CoA; (R,R)-Tartaric acid; Dihydroxyfumarate; 2-Phosphoglycolate; 4-Hydroxy-2-oxoglutarate; 2-Hydroxy-3-oxopropanoate; D-Ribulose 1,5-bisphosphate; (R)-Methylmalonyl-CoA; Ethylene glycol; Mesaconate; 3-Ethylmalate; 3-Oxalomalate; 3-Propylmalate; Formyl phosphate; 2-Hydroxy-3-oxoadipate; 2-Hydroxy-3-oxosuccinate; trans-2,3-Epoxysuccinate; (R)-3-Hydroxybutanoyl-CoA; L-threo-3-Methylaspartate; L-Malyl-CoA; L-erythro-3-Methylmalyl-CoA; 2-Methylfumaryl-CoA; N-Formylderivatives; (2S)-Ethylmalonyl-CoA; (2S)-Methylsuccinyl-CoA; (2R)-Ethylmalonyl-CoA; D-Ribulose 1-phosphate

## Modules complete in this genome
* Glyoxylate cycle (M00012)
* Glycine cleavage system (M00621)

## Related pathways
* Glycolysis / Gluconeogenesis; Citrate cycle (TCA cycle); Pentose phosphate pathway; Ascorbate and aldarate metabolism; Fatty acid degradation; Purine metabolism; Alanine, aspartate and glutamate metabolism; Glycine, serine and threonine metabolism; Pyruvate metabolism; Carbon fixation by Calvin cycle; Vitamin B6 metabolism; Nitrogen metabolism
